Predicted complex ITGA9-SPRR2D
Organism: Homo sapiens
Complex Portal accession: CPX-22084

Components:
1. SPRR2D (Small proline-rich protein 2D, UniProt P22532)
2. ITGA9 (Integrin alpha-9, UniProt Q13797)

hu.MAP: huMAP3_05228.1
Evidence: machine learning method evidence used in automatic assertion (ECO:0008004)